Organism: Zea mays
Source: MapMan bin assignment (MapMan store resource 537)

Synthase complex (50):
LOC100191285, LOC100191827, LOC100191930, LOC100193752, LOC100216660, LOC100272830, LOC100273442, LOC100274397, LOC100274698, LOC100275631, LOC100280073, LOC100280232, LOC100280717, LOC100280937, LOC100281146, LOC100282999, LOC100285380, LOC100285405, LOC100285988, LOC100381867, LOC100383970, LOC100501618, LOC100501706, LOC103630192, LOC103630318,
LOC103632344, LOC103636521, LOC103637845, LOC103638772, LOC103639837, LOC103641803, LOC103641834, LOC103642038, LOC103642232, LOC103643347, LOC103647318, LOC103647435, LOC541802, LOC541803, LOC541804, LOC541805, LOC541806, LOC541807, LOC542139, LOC542489, LOC542514, LOC542564, LOC542624, LOC542685, Zm00001d037214

Network assembly (14):
LOC778435, bk4, LOC541793, LOC103646135, LOC100037798, LOC100279563, LOC100037799, LOC103642148, LOC100273097, Zm00001d009009, LOC100037828, LOC100037801, LOC100037800, LOC100285082

Modification (6):
LOC100192969, LOC100216867, LOC100381926, LOC103634987, LOC103641675, LOC103642193

MapMan bin: Cell wall organisation > cellulose
Identifier: 21.1
Parent bin: Cell wall organisation
Child terms with annotated genes: Cell wall organisation > cellulose > cellulose synthase complex (CSC) (50); Cell wall organisation > cellulose > cellulose-hemicellulose network assembly (14); Cell wall organisation > cellulose > cellulose modification (6)
